DNA replication in Mixta gaviniae

Class: Genetic information processing. Proteins placed by automatic annotation (unreviewed entries).

Member: ribonucleoside-diphosphate reductase (EC 1.17.4.1). Genes: C2E15_14325 (A0A1X1DKU0), nrdF (C2E15_16445, A0A2L0IIV3), C2E15_16440 (A0A2L0IJ87)
  a 2'-deoxyribonucleoside 5'-diphosphate + [thioredoxin]-disulfide + H2O = a ribonucleoside 5'-diphosphate + [thioredoxin]-dithiol [RHEA:23252]
Other members. Genes: C2E15_14330 (A0A2L0IHT4)
